Organism: Haloarchaeobius iranensis. Proteins placed by automatic annotation (unreviewed entries).

Sub-pathway: UDP-alpha-D-glucuronate from UDP-alpha-D-glucose
Step 1 of 1: UDP-glucose 6-dehydrogenase (EC 1.1.1.22). Genes: SAMN05192554_104217 (A0A1G9UN02)
  UDP-alpha-D-glucose + 2 NAD(+) + H2O = UDP-alpha-D-glucuronate + 2 NADH + 3 H(+) [RHEA:23596]

Pathway: UDP-alpha-D-glucuronate biosynthesis (nucleotide-sugar biosynthesis) in Haloarchaeobius iranensis.
